# Glycoside Hydrolase family GH13_9

CAZy family.
Mechanism: Retaining a
Clan: GH-H
3D Structure Status: ( β / α ) 8 barrel
Catalytic Nucleophile/Base: Asp (experimental)
Catalytic Proton Donor: Glu (experimental)
Note: New: many members have been assigned to subfamilies as described by Stam et al. (2006) Protein Eng Des Sel. 19, 555-562 (PMID: 17085431)

Activities (name, then the residues and bonds around the reacting bond, then the reactant):
EC 2.4.1.18: 1,4-a-glucan branching enzyme aDGlcp 1,4 aDGlcp 1,6 aDGlcp 1,4 aDGlcp a-1,4-aDGlcp
Characterized enzymes:
1,4-α-glucan branching enzyme (GlgB), EC 2.4.1.18 - Anaerobranca gottschalkii; GenBank CAJ38414.1; UniProt Q3BJY5
branching enzyme (GlgB; AaBE; Aq_722), EC 2.4.1.18 - Aquifex aeolicus VF5; GenBank AAC06895.1; UniProt O66936
branching-enzyme (GlgB), EC 2.4.1.18 - Bacillus caldolyticus; GenBank CAA78440.1; UniProt P30537
branching enzyme, EC 2.4.1.18 - Bacillus cereus Q; GenBank BAE96028.1; UniProt Q1AQI6
branching enzyme (GlgB), EC 2.4.1.18 - Bacillus sp. NBRC 15313 / Bacillus caldolyticus IFO15313; GenBank BAF75930.1; UniProt A7M6K5
branching enzyme (GlgB), EC 2.4.1.18 - Bergeriella denitrificans; GenBank AAF04747.1; UniProt Q9RQI5
branching-enzyme (GlgB; BfBE; BfGBE), EC 2.4.1.18 - Butyrivibrio fibrisolvens H17C; GenBank AAA23007.1; UniProt P30539
[retaining] α-1,4-glucan branching enzyme (Athe_0558), EC 2.4.1.18 - Caldicellulosiruptor bescii DSM 6725; GenBank ACM59684.1; UniProt B9MPC3
α-1,4-glucan branching enzyme (BE3;cceBE3;cce_1806), EC 2.4.1.18 - Crocosphaera subtropica ATCC 51142; GenBank ACB51156.1; UniProt B1WZK4; PDB 7XSY
α-1,4-glucan branching enzyme (GlgB;BE1;cceBE1;cce_2248), EC 2.4.1.18 - Crocosphaera subtropica ATCC 51142; GenBank ACB51598.1; UniProt B1WPM8; PDB 5GQU, 5GQV, 5GQW, 5GQX, 5GQY, 5GQZ, 5GR0, 5GR1, 5GR2, 5GR3, 5GR4, 5GR5, 5GR6, 6KLF
α-1,4-glucan branching enzyme (BE2;cceBE2;cce_4595), EC 2.4.1.18 - Crocosphaera subtropica ATCC 51142; GenBank ACB53943.1; UniProt B1WVF3
1,4-α-glucan branching enzyme (Glgb2), EC 2.4.1.18 - Cyanobacterium sp. NBRC 102756; GenBank ABO93392.1; UniProt A4UU35
1,4-α-glucan branching enzyme (Glgb3), EC 2.4.1.18 - Cyanobacterium sp. NBRC 102756; GenBank ABO93393.1; UniProt A4UU36
glycogen branching enzyme (GlgB; GBE; DgGBE; Dgeo_0981), EC 2.4.1.18 - Deinococcus geothermalis DSM 11300; GenBank ABF45281.1; UniProt Q1IZQ3
glycogen branching enzyme (GlgB; DrGBE; DR_1848;DR1848), EC 2.4.1.18 - Deinococcus radiodurans R1 = ATCC 13939 = DSM 20539; GenBank AAF11402.1; UniProt Q9RTB7
glycogen branching enzyme (GlgB), EC 2.4.1.18 - Dickeya chrysanthemi PY35; GenBank AAN64024.1; UniProt B0F2B5, Q8GQC5
branching-enzyme (EcBE;GlgB;EcE24377A_3911), EC 2.4.1.18 - Escherichia coli O139:H28 str. E24377A; GenBank ABV17243.1; UniProt A7ZSW5, P07762; PDB 5E6Y, 5E6Z, 5E70
branching enzyme (GlgB; EcoBE; EcGBE; EcGBE13; b3432), EC 2.4.1.18 - Escherichia coli str. K-12 substr. MG1655; GenBank AAA23872.1; UniProt P07762; PDB 1M7X, 3O7Y, 3O7Z, 4LPC, 4LQ1, 8SDB
α-1,4-glucan branching enzyme (GlgB; GBE) (partial), EC 2.4.1.18 - Geobacillus mahadia Geo-05; GenBank AGS56392.1; UniProt S5UGW5
branching enzyme (GlgB), EC 2.4.1.18 - Geobacillus sp. NBRC 15315 / Bacillus caldovelox IFO15315; GenBank BAF75931.1; UniProt A7M6K6
branching-enzyme (GlgB), EC 2.4.1.18 - Geobacillus stearothermophilus 1503-4R; GenBank AAA22482.1; UniProt P30538
branching-enzyme (GlgB), EC 2.4.1.18 - Geobacillus stearothermophilus TRBE14; GenBank BAA19588.1; UniProt Q59242
α-1,4-glucan branching enzyme (McGBE), EC 2.4.1.18 - Microvirga sp. MC18; GenBank UAM96506.1
branching-enzyme (GlgB;Rv1326c), EC 2.4.1.18 - Mycobacterium tuberculosis H37Rv; GenBank CAA98090.1; UniProt P9WN45, Q10625; PDB 3K1D
glycogen branching enzyme (GlgB), EC 2.4.1.18 - Pectobacterium carotovorum subsp. carotovorum LY34; GenBank ACN29675.1; UniProt C0JIC9
α-1,4-glucan branching enzyme (GlgB13; PmGBE13; PmGBE1; Pmob_1316), EC 2.4.1.18 - Petrotoga mobilis SJ95; GenBank ABX32021.1; UniProt A9BGH1
glycogen branching enzyme (PoGBE13; C1N53_10870), EC 2.4.1.18 - Pontibacter sp. SGAir0037; GenBank QCR22793.1; UniProt A0A4V1FCM2
branching enzyme (RmGBE; Rmar_1886), EC 2.4.1.18 - Rhodothermus marinus DSM 4252; GenBank ACY48769.1; UniProt D0MJW1
branching enzyme (GlgB; RoBE; RmGBE13), EC 2.4.1.18 - Rhodothermus marinus JCM9785; GenBank BAB69858.1; UniProt Q93HU3; PDB 6JOY
branching-enzyme (GlgB; RpBE; SAMN04488087_0136), EC 2.4.1.18 - Rhodothermus profundi DSM 22212; GenBank SHK05906.1; UniProt A0A1M6PD84; PDB 8ZQA
branching enzyme I (GlgBI;SC6A11.16c;SCO5440), EC 2.4.1.18 - Streptomyces coelicolor A3(2); GenBank CAA58314.1; UniProt Q59833
branching enzyme II (GlgBII;SC4G10.11c;SCO7332), EC 2.4.1.18 - Streptomyces coelicolor A3(2); GenBank CAB92878.1; UniProt Q59832
α-1,4-glucan branching enzyme (ScoBE;Synpcc7942_1085), EC 2.4.1.18 - Synechococcus elongatus PCC 7942 = FACHB-805; GenBank ABB57115.1; UniProt P16954
α-1,4-glucan branching enzyme (AmyB), EC 2.4.1.18 - uncultured bacterium; GenBank AAP70397.1; UniProt Q6XE44
glycogen branching enzyme (GBE;VvGBE;VVM_00156;VVMO6_03058), EC 2.4.1.18 - Vibrio vulnificus MO6-24/O; GenBank ADV88080.1; PDB 9U77
α-1,4-glucan branching enzyme (GlgB;YPO3942), EC 2.4.1.18 - Yersinia pestis CO92; GenBank CAC93404.1; UniProt Q8ZA75
α-1,4-glucan branching enzyme (GlgB;y3886), EC 2.4.1.18 - Yersinia pestis KIM10+; GenBank AAM87431.1; UniProt Q8ZA75